# ROPN1B
Organism: Homo sapiens
Evidence: text mining, prediction, high-throughput screens or automatic expansion of pathway diagrams; not curated as such by hand
Identifier: Q9BZX4
Protein name: Ropporin-1B

Text-mined or predicted regulation:
Transcription factors without a cited paper, each regulates transcription of ROPN1B: CTCF, ETS1, FOXA1, GATA3, TFAP2C, VDR [PAZAR, DoRothEA confidence D]